Organism: Mycoplasma marinum. Proteins placed by automatic annotation (unreviewed entries).

Sub-pathway: UMP from uracil
Step 1 of 1: uracil phosphoribosyltransferase (EC 2.4.2.9). Genes: upp (C4B24_00135, A0A4R0XW18)
  UMP + diphosphate = 5-phospho-alpha-D-ribose 1-diphosphate + uracil [RHEA:13017]

Pathway: UMP biosynthesis via salvage pathway (pyrimidine metabolism) in Mycoplasma marinum.
